ORGLA11G0118800 targets
Oryza glaberrima, PlantRegMap

Method: promoter motif matches that lie in conserved elements or pass the FunTFBS conservation filter

Targets with a functional binding site (FunTFBS) (49):
EPlOGLG00000040687, EPlOGLG00000008686, EPlOGLG00000040339, ORGLA03G0000900, EPlOGLG00000015640, EPlOGLG00000011212, EPlOGLG00000017220, ORGLA11G0002300, ORGLA02G0046500, EPlOGLG00000012946, EPlOGLG00000017429, ORGLA05G0205600, EPlOGLG00000037115, ORGLA07G0051400, EPlOGLG00000019663, EPlOGLG00000003682, EPlOGLG00000004890, EPlOGLG00000027299, EPlOGLG00000036983, ORGLA09G0102000, EPlOGLG00000020443, EPlOGLG00000030340, EPlOGLG00000016291, ORGLA03G0291200, EPlOGLG00000016752,
ORGLA08G0129100, EPlOGLG00000025840, EPlOGLG00000006611, EPlOGLG00000000194, EPlOGLG00000031887, EPlOGLG00000014914, ORGLA02G0161100, EPlOGLG00000009589, ORGLA06G0098400, ORGLA05G0114700, EPlOGLG00000014268, ORGLA06G0144600, EPlOGLG00000039058, EPlOGLG00000016869, ORGLA07G0003100, ORGLA07G0149400, ORGLA05G0009100, ORGLA07G0023800, EPlOGLG00000006315, EPlOGLG00000005680, EPlOGLG00000008459, ORGLA08G0128000, ORGLA03G0073700, ORGLA06G0179200

Targets with a motif in a conserved element (89):
EPlOGLG00000001924, EPlOGLG00000002794, EPlOGLG00000003170, EPlOGLG00000003598, EPlOGLG00000003675, EPlOGLG00000004163, EPlOGLG00000009303, EPlOGLG00000010177, EPlOGLG00000011697, EPlOGLG00000013139, EPlOGLG00000013270, EPlOGLG00000013639, EPlOGLG00000014821, EPlOGLG00000015781, EPlOGLG00000016041, EPlOGLG00000016829, EPlOGLG00000017032, EPlOGLG00000017472, EPlOGLG00000020097, EPlOGLG00000021003, EPlOGLG00000021921, EPlOGLG00000023981, EPlOGLG00000024600, EPlOGLG00000024778, EPlOGLG00000026745,
EPlOGLG00000027138, EPlOGLG00000027166, EPlOGLG00000029264, EPlOGLG00000029881, EPlOGLG00000030434, EPlOGLG00000030456, EPlOGLG00000030548, EPlOGLG00000030772, EPlOGLG00000030778, EPlOGLG00000030846, EPlOGLG00000033139, EPlOGLG00000033267, EPlOGLG00000035311, EPlOGLG00000035496, EPlOGLG00000037683, EPlOGLG00000037871, EPlOGLG00000039570, ORGLA01G0018600, ORGLA01G0127200, ORGLA01G0188000, ORGLA01G0342700, ORGLA01G0380100, ORGLA02G0029400, ORGLA02G0030000, ORGLA02G0215900,
ORGLA02G0298500, ORGLA03G0013100, ORGLA03G0150200, ORGLA03G0185600, ORGLA03G0282600, ORGLA03G0317300, ORGLA03G0317400, ORGLA03G0341300, ORGLA03G0399600, ORGLA04G0019200, ORGLA04G0059200, ORGLA04G0142800, ORGLA05G0082700, ORGLA05G0084700, ORGLA05G0237500, ORGLA05G0239000, ORGLA06G0144800, ORGLA06G0239800, ORGLA06G0269400, ORGLA06G0292200, ORGLA07G0008700, ORGLA07G0258900, ORGLA08G0014100, ORGLA08G0205900, ORGLA09G0018400,
ORGLA10G0098000, ORGLA10G0119700, ORGLA10G0137100, ORGLA10G0153900, ORGLA11G0029500, ORGLA11G0049400, ORGLA11G0062800, ORGLA11G0098900, ORGLA11G0125000, ORGLA11G0165100, ORGLA11G0191600, ORGLA12G0042700, ORGLA12G0043800, ORGLA12G0172800
